A KEGG organism pathway
Organism: Rickettsia asiatica (Prokaryotes > Bacteria > Alphaproteobacteria > Rickettsia)
Genes are placed on KEGG's reference pathway by orthology. The organism may not use every step.

[Reaction sequence 1]
(1) Acetyl-[acyl-carrier protein] + Malonyl-[acyl-carrier protein] => Acetoacetyl-[acp]. Acetyl-[acyl-carrier protein] + Malonyl-[acyl-carrier protein] <=> Acetoacetyl-[acp] + CO2 + Acyl-carrier protein (R04355, EC 2.3.1.179). Catalysed by 3-oxoacyl-[acyl-carrier-protein] synthase II: RAS_13230.
(2) Acetoacetyl-[acp] <=> (3R)-3-Hydroxybutanoyl-[acyl-carrier protein]. (3R)-3-Hydroxybutanoyl-[acyl-carrier protein] + NADP+ <=> Acetoacetyl-[acp] + NADPH + H+ (R04533, EC 1.1.1.100). Catalysed by 3-oxoacyl-[acyl-carrier protein] reductase: fabG (RAS_13210).
(3) (3R)-3-Hydroxybutanoyl-[acyl-carrier protein] <=> But-2-enoyl-[acyl-carrier protein]. (3R)-3-Hydroxybutanoyl-[acyl-carrier protein] <=> But-2-enoyl-[acyl-carrier protein] + H2O (R04428, EC 4.2.1.59). Catalysed by 3-hydroxyacyl-[acyl-carrier-protein] dehydratase: fabZ (RAS_00090).
(4) But-2-enoyl-[acyl-carrier protein] <=> Butyryl-[acp]. Butyryl-[acp] + NAD+ <=> But-2-enoyl-[acyl-carrier protein] + NADH + H+ (R04429, EC 1.3.1.9). Catalysed by enoyl-[acyl-carrier protein] reductase I: fabI (RAS_07730). Alternatively: Butyryl-[acp] + NADP+ <=> But-2-enoyl-[acyl-carrier protein] + NADPH + H+ (R04430, EC 1.3.1.10). Catalysed by enoyl-[acyl-carrier protein] reductase I: fabI.
(5) Butyryl-[acp] + Malonyl-[acyl-carrier protein] => 3-Oxohexanoyl-[acp]. Butyryl-[acp] + Malonyl-[acyl-carrier protein] <=> 3-Oxohexanoyl-[acp] + CO2 + Acyl-carrier protein (R04952, EC 2.3.1.179). Catalysed by 3-oxoacyl-[acyl-carrier-protein] synthase II: RAS_13230.
(6) 3-Oxohexanoyl-[acp] <=> (3R)-3-Hydroxyhexanoyl-[acyl-carrier protein]. (3R)-3-Hydroxyhexanoyl-[acyl-carrier protein] + NADP+ <=> 3-Oxohexanoyl-[acp] + NADPH + H+ (R04953, EC 1.1.1.100). Catalysed by 3-oxoacyl-[acyl-carrier protein] reductase: fabG.
(7) (3R)-3-Hydroxyhexanoyl-[acyl-carrier protein] <=> trans-Hex-2-enoyl-[acp]. (3R)-3-Hydroxyhexanoyl-[acyl-carrier protein] <=> trans-Hex-2-enoyl-[acp] + H2O (R04954, EC 4.2.1.59). Catalysed by 3-hydroxyacyl-[acyl-carrier-protein] dehydratase: fabZ.
(8) trans-Hex-2-enoyl-[acp] <=> Hexanoyl-[acp]. Hexanoyl-[acp] + NAD+ <=> trans-Hex-2-enoyl-[acp] + NADH + H+ (R04955, EC 1.3.1.9). Catalysed by enoyl-[acyl-carrier protein] reductase I: fabI. Alternatively: Hexanoyl-[acp] + NADP+ <=> trans-Hex-2-enoyl-[acp] + NADPH + H+ (R04956, EC 1.3.1.10). Catalysed by enoyl-[acyl-carrier protein] reductase I: fabI.
(9) Hexanoyl-[acp] + Malonyl-[acyl-carrier protein] => 3-Oxooctanoyl-[acp]. Hexanoyl-[acp] + Malonyl-[acyl-carrier protein] <=> 3-Oxooctanoyl-[acp] + CO2 + Acyl-carrier protein (R04957, EC 2.3.1.179). Catalysed by 3-oxoacyl-[acyl-carrier-protein] synthase II: RAS_13230.
(10) 3-Oxooctanoyl-[acp] <=> (3R)-3-Hydroxyoctanoyl-[acyl-carrier protein]. (3R)-3-Hydroxyoctanoyl-[acyl-carrier protein] + NADP+ <=> 3-Oxooctanoyl-[acp] + NADPH + H+ (R04536, EC 1.1.1.100). Catalysed by 3-oxoacyl-[acyl-carrier protein] reductase: fabG.
(11) (3R)-3-Hydroxyoctanoyl-[acyl-carrier protein] <=> trans-Oct-2-enoyl-[acp]. (3R)-3-Hydroxyoctanoyl-[acyl-carrier protein] <=> trans-Oct-2-enoyl-[acp] + H2O (R04537, EC 4.2.1.59). Catalysed by 3-hydroxyacyl-[acyl-carrier-protein] dehydratase: fabZ.
(12) trans-Oct-2-enoyl-[acp] <=> Octanoyl-[acp]. Octanoyl-[acp] + NAD+ <=> trans-Oct-2-enoyl-[acp] + NADH + H+ (R04958, EC 1.3.1.9). Catalysed by enoyl-[acyl-carrier protein] reductase I: fabI. Alternatively: Octanoyl-[acp] + NADP+ <=> trans-Oct-2-enoyl-[acp] + NADPH + H+ (R04959, EC 1.3.1.10). Catalysed by enoyl-[acyl-carrier protein] reductase I: fabI.
(13) Octanoyl-[acp] + Malonyl-[acyl-carrier protein] => 3-Oxodecanoyl-[acp]. Octanoyl-[acp] + Malonyl-[acyl-carrier protein] <=> 3-Oxodecanoyl-[acp] + CO2 + Acyl-carrier protein (R04960, EC 2.3.1.179). Catalysed by 3-oxoacyl-[acyl-carrier-protein] synthase II: RAS_13230.
(14) 3-Oxodecanoyl-[acp] <=> (3R)-3-Hydroxydecanoyl-[acyl-carrier protein]. (3R)-3-Hydroxydecanoyl-[acyl-carrier protein] + NADP+ <=> 3-Oxodecanoyl-[acp] + NADPH (R04534, EC 1.1.1.100). Catalysed by 3-oxoacyl-[acyl-carrier protein] reductase: fabG.
(15) (3R)-3-Hydroxydecanoyl-[acyl-carrier protein] <=> trans-Dec-2-enoyl-[acp]. (3R)-3-Hydroxydecanoyl-[acyl-carrier protein] <=> trans-Dec-2-enoyl-[acp] + H2O (R04535, EC 4.2.1.59). Catalysed by 3-hydroxyacyl-[acyl-carrier-protein] dehydratase: fabZ.
(16) trans-Dec-2-enoyl-[acp] <=> Decanoyl-[acp]. Decanoyl-[acp] + NAD+ <=> trans-Dec-2-enoyl-[acp] + NADH + H+ (R04961, EC 1.3.1.9). Catalysed by enoyl-[acyl-carrier protein] reductase I: fabI. Alternatively: Decanoyl-[acp] + NADP+ <=> trans-Dec-2-enoyl-[acp] + NADPH + H+ (R04962, EC 1.3.1.10). Catalysed by enoyl-[acyl-carrier protein] reductase I: fabI.
(17) Decanoyl-[acp] + Malonyl-[acyl-carrier protein] => 3-Oxododecanoyl-[acp]. Decanoyl-[acp] + Malonyl-[acyl-carrier protein] <=> 3-Oxododecanoyl-[acp] + CO2 + Acyl-carrier protein (R04963, EC 2.3.1.179). Catalysed by 3-oxoacyl-[acyl-carrier-protein] synthase II: RAS_13230.
(18) 3-Oxododecanoyl-[acp] <=> (3R)-3-Hydroxydodecanoyl-[acyl-carrier protein]. (3R)-3-Hydroxydodecanoyl-[acyl-carrier protein] + NADP+ <=> 3-Oxododecanoyl-[acp] + NADPH + H+ (R04964, EC 1.1.1.100). Catalysed by 3-oxoacyl-[acyl-carrier protein] reductase: fabG.
(19) (3R)-3-Hydroxydodecanoyl-[acyl-carrier protein] <=> trans-Dodec-2-enoyl-[acp]. (3R)-3-Hydroxydodecanoyl-[acyl-carrier protein] <=> trans-Dodec-2-enoyl-[acp] + H2O (R04965, EC 4.2.1.59). Catalysed by 3-hydroxyacyl-[acyl-carrier-protein] dehydratase: fabZ.
(20) trans-Dodec-2-enoyl-[acp] <=> Dodecanoyl-[acyl-carrier protein]. Dodecanoyl-[acyl-carrier protein] + NAD+ <=> trans-Dodec-2-enoyl-[acp] + NADH + H+ (R04724, EC 1.3.1.9). Catalysed by enoyl-[acyl-carrier protein] reductase I: fabI. Alternatively: Dodecanoyl-[acyl-carrier protein] + NADP+ <=> trans-Dodec-2-enoyl-[acp] + NADPH + H+ (R04725, EC 1.3.1.10). Catalysed by enoyl-[acyl-carrier protein] reductase I: fabI.
(21) Dodecanoyl-[acyl-carrier protein] + Malonyl-[acyl-carrier protein] => 3-Oxotetradecanoyl-[acp]. Dodecanoyl-[acyl-carrier protein] + Malonyl-[acyl-carrier protein] <=> 3-Oxotetradecanoyl-[acp] + CO2 + Acyl-carrier protein (R04726, EC 2.3.1.179). Catalysed by 3-oxoacyl-[acyl-carrier-protein] synthase II: RAS_13230.
(22) 3-Oxotetradecanoyl-[acp] <=> (3R)-3-Hydroxytetradecanoyl-[acyl-carrier protein]. (3R)-3-Hydroxytetradecanoyl-[acyl-carrier protein] + NADP+ <=> 3-Oxotetradecanoyl-[acp] + NADPH + H+ (R04566, EC 1.1.1.100). Catalysed by 3-oxoacyl-[acyl-carrier protein] reductase: fabG.
(23) (3R)-3-Hydroxytetradecanoyl-[acyl-carrier protein] <=> trans-Tetradec-2-enoyl-[acp]. (3R)-3-Hydroxytetradecanoyl-[acyl-carrier protein] <=> trans-Tetradec-2-enoyl-[acp] + H2O (R04568, EC 4.2.1.59). Catalysed by 3-hydroxyacyl-[acyl-carrier-protein] dehydratase: fabZ.
(24) trans-Tetradec-2-enoyl-[acp] <=> Tetradecanoyl-[acp]. Tetradecanoyl-[acp] + NAD+ <=> trans-Tetradec-2-enoyl-[acp] + NADH + H+ (R04966, EC 1.3.1.9). Catalysed by enoyl-[acyl-carrier protein] reductase I: fabI. Alternatively: Tetradecanoyl-[acp] + NADP+ <=> trans-Tetradec-2-enoyl-[acp] + NADPH + H+ (R04967, EC 1.3.1.10). Catalysed by enoyl-[acyl-carrier protein] reductase I: fabI.
(25) Tetradecanoyl-[acp] + Malonyl-[acyl-carrier protein] => 3-Oxohexadecanoyl-[acp]. Tetradecanoyl-[acp] + Malonyl-[acyl-carrier protein] <=> 3-Oxohexadecanoyl-[acp] + CO2 + Acyl-carrier protein (R04968, EC 2.3.1.179). Catalysed by 3-oxoacyl-[acyl-carrier-protein] synthase II: RAS_13230.
(26) 3-Oxohexadecanoyl-[acp] <=> (3R)-3-Hydroxypalmitoyl-[acyl-carrier protein]. (3R)-3-Hydroxypalmitoyl-[acyl-carrier protein] + NADP+ <=> 3-Oxohexadecanoyl-[acp] + NADPH + H+ (R04543, EC 1.1.1.100). Catalysed by 3-oxoacyl-[acyl-carrier protein] reductase: fabG.
(27) (3R)-3-Hydroxypalmitoyl-[acyl-carrier protein] <=> trans-Hexadec-2-enoyl-[acp]. (3R)-3-Hydroxypalmitoyl-[acyl-carrier protein] <=> trans-Hexadec-2-enoyl-[acp] + H2O (R04544, EC 4.2.1.59). Catalysed by 3-hydroxyacyl-[acyl-carrier-protein] dehydratase: fabZ.
(28) trans-Hexadec-2-enoyl-[acp] <=> Hexadecanoyl-[acp]. Hexadecanoyl-[acp] + NAD+ <=> trans-Hexadec-2-enoyl-[acp] + NADH + H+ (R04969, EC 1.3.1.9). Catalysed by enoyl-[acyl-carrier protein] reductase I: fabI. Alternatively: Hexadecanoyl-[acp] + NADP+ <=> trans-Hexadec-2-enoyl-[acp] + NADPH + H+ (R04970, EC 1.3.1.10). Catalysed by enoyl-[acyl-carrier protein] reductase I: fabI.

[Reaction sequence 2 (genes listed for only part of it)]
(1) Acetyl-CoA <=> Malonyl-CoA. Reaction R00742. No gene is listed for this step.
(2) Malonyl-CoA => Malonyl-[acyl-carrier protein]. Malonyl-CoA + Acyl-carrier protein <=> CoA + Malonyl-[acyl-carrier protein] (R01626, EC 2.3.1.39). Catalysed by [acyl-carrier-protein] S-malonyltransferase: RAS_12870.
(3) From the substrate of step 1: Acetyl-CoA => Acetyl-[acyl-carrier protein]. Reaction R01624. No gene is listed for this step.
(4) Acetyl-[acyl-carrier protein] + Malonyl-[acyl-carrier protein] => Acetoacetyl-[acp]. Reaction R04355 (RAS_13230), as in step 1 of reaction sequence 1.
* Alternative to steps 3-4: Acetyl-CoA + Malonyl-[acyl-carrier protein] => Acetoacetyl-[acp]. Acetyl-CoA + Malonyl-[acyl-carrier protein] <=> Acetoacetyl-[acp] + CoA + CO2 (R10707, EC 2.3.1.180). Catalysed by 3-oxoacyl-[acyl-carrier-protein] synthase III: fabH (RAS_13360).

[Further reactions]
* Acyl-[acyl-carrier protein] + Malonyl-[acyl-carrier protein] => 3-Oxoacyl-[acyl-carrier protein]. Acyl-[acyl-carrier protein] + Malonyl-[acyl-carrier protein] <=> 3-Oxoacyl-[acyl-carrier protein] + CO2 + Acyl-carrier protein (R02768, EC 2.3.1.179). Catalysed by 3-oxoacyl-[acyl-carrier-protein] synthase II: RAS_13230.
* 3-Oxoacyl-[acyl-carrier protein] <=> (3R)-3-Hydroxyacyl-[acyl-carrier protein]. (3R)-3-Hydroxyacyl-[acyl-carrier protein] + NADP+ <=> 3-Oxoacyl-[acyl-carrier protein] + NADPH + H+ (R02767, EC 1.1.1.100). Catalysed by 3-oxoacyl-[acyl-carrier protein] reductase: fabG.
* (3R)-3-Hydroxyacyl-[acyl-carrier protein] <=> trans-2,3-Dehydroacyl-[acyl-carrier protein]. (3R)-3-Hydroxyacyl-[acyl-carrier protein] <=> trans-2,3-Dehydroacyl-[acyl-carrier protein] + H2O (R10208, EC 4.2.1.59). Catalysed by 3-hydroxyacyl-[acyl-carrier-protein] dehydratase: fabZ.
* trans-2,3-Dehydroacyl-[acyl-carrier protein] <=> Acyl-[acyl-carrier protein]. Acyl-[acyl-carrier protein] + NAD+ <=> trans-2,3-Dehydroacyl-[acyl-carrier protein] + NADH + H+ (R01403, EC 1.3.1.9). Catalysed by enoyl-[acyl-carrier protein] reductase I: fabI.
* trans-2,3-Dehydroacyl-[acyl-carrier protein] <=> Acyl-[acyl-carrier protein]. Acyl-[acyl-carrier protein] + NADP+ <=> trans-2,3-Dehydroacyl-[acyl-carrier protein] + NADPH + H+ (R01404, EC 1.3.1.10). Catalysed by enoyl-[acyl-carrier protein] reductase I: fabI.
* Hexadecanoyl-[acp] + Malonyl-[acyl-carrier protein] => 3-Oxostearoyl-[acp]. Hexadecanoyl-[acp] + Malonyl-[acyl-carrier protein] <=> 3-Oxostearoyl-[acp] + Acyl-carrier protein + CO2 (R07762, EC 2.3.1.179). Catalysed by 3-oxoacyl-[acyl-carrier-protein] synthase II: RAS_13230.
* 3-Oxostearoyl-[acp] <=> (3R)-3-Hydroxyoctadecanoyl-[acyl-carrier protein]. 3-Oxostearoyl-[acp] + NADPH + H+ <=> (3R)-3-Hydroxyoctadecanoyl-[acyl-carrier protein] + NADP+ (R07763, EC 1.1.1.100). Catalysed by 3-oxoacyl-[acyl-carrier protein] reductase: fabG.
* (3R)-3-Hydroxyoctadecanoyl-[acyl-carrier protein] <=> (2E)-Octadecenoyl-[acp]. (3R)-3-Hydroxyoctadecanoyl-[acyl-carrier protein] <=> (2E)-Octadecenoyl-[acp] + H2O (R07764, EC 2.3.1.-, 4.2.1.-). Catalysed by 3-hydroxyacyl-[acyl-carrier-protein] dehydratase: fabZ.
* (2E)-Octadecenoyl-[acp] <=> Octadecanoyl-[acyl-carrier protein]. (2E)-Octadecenoyl-[acp] + NADH + H+ <=> Octadecanoyl-[acyl-carrier protein] + NAD+ (R07765, EC 1.3.1.9). Catalysed by enoyl-[acyl-carrier protein] reductase I: fabI.

[Other genes on the map]
* acpP (RAS_13220): acyl carrier protein [K02078]

Name of this pathway: Fatty acid biosynthesis - Rickettsia asiatica
KEGG pathway ras00061
Class: Metabolism > Lipid metabolism

[Modules complete in this genome]
* Fatty acid biosynthesis, elongation (M00083)
